Organism: Palleronia pelagia. Proteins placed by automatic annotation (unreviewed entries).

Sub-pathway: 2-hydroxy-3-oxosuccinate from L-tartrate
Step 1 of 1: tartrate decarboxylase (EC 4.1.1.73); tartrate dehydrogenase (EC 1.1.1.93); D-malate dehydrogenase (decarboxylating) (EC 1.1.1.83). Genes: SAMN04488011_102345 (A0A1H8DHN9)
  (2R,3R)-tartrate + H(+) = (R)-glycerate + CO2 [RHEA:13317]
  (2R,3R)-tartrate + NAD(+) = 2-hydroxy-3-oxosuccinate + NADH + H(+) [RHEA:15209]
  tartrate + NAD(+) = 2-hydroxy-3-oxosuccinate + NADH + H(+) [RHEA:18853]
  (R)-malate + NAD(+) = pyruvate + CO2 + NADH [RHEA:18365]
  (2R,3S)-tartrate + NAD(+) = 2-hydroxy-3-oxosuccinate + NADH + H(+) [RHEA:16457]
Step 1 of 1: D-malate dehydrogenase (decarboxylating) (EC 1.1.1.83); tartrate dehydrogenase (EC 1.1.1.93); tartrate decarboxylase (EC 4.1.1.73). Genes: SAMN04488011_104407 (A0A1H8HEZ4)
  (R)-malate + NAD(+) = pyruvate + CO2 + NADH [RHEA:18365]
  (2R,3S)-tartrate + NAD(+) = 2-hydroxy-3-oxosuccinate + NADH + H(+) [RHEA:16457]
  (2R,3R)-tartrate + H(+) = (R)-glycerate + CO2 [RHEA:13317]
  (2R,3R)-tartrate + NAD(+) = 2-hydroxy-3-oxosuccinate + NADH + H(+) [RHEA:15209]
  tartrate + NAD(+) = 2-hydroxy-3-oxosuccinate + NADH + H(+) [RHEA:18853]

Pathway: tartrate degradation (carbohydrate acid metabolism) in Palleronia pelagia.
